Organism: Salinispora tropica CNB-440. Proteins placed by automatic annotation (unreviewed entries).

Sub-pathway: 7,8-diaminononanoate from 8-amino-7-oxononanoate (SAM route)
Step 1 of 1: adenosylmethionine--8-amino-7-oxononanoate transaminase (EC 2.6.1.62). Genes: bioA (Strop_1858, A4X620)
  (8S)-8-amino-7-oxononanoate + S-adenosyl-L-methionine = S-adenosyl-4-methylsulfanyl-2-oxobutanoate + (7R,8S)-7,8-diammoniononanoate [RHEA:16861]

Sub-pathway: biotin from 7,8-diaminononanoate
Step 1 of 2: dethiobiotin synthase (EC 6.3.3.3). Genes: bioD (Strop_1571, A4X587)
  (7R,8S)-7,8-diammoniononanoate + CO2 + ATP = (4R,5S)-dethiobiotin + ADP + phosphate + 3 H(+) [RHEA:15805]

Pathway: biotin biosynthesis (cofactor biosynthesis) in Salinispora tropica CNB-440.
